L-serine biosynthesis in Polytolypa hystricis UAMH7299

Class: Amino-acid biosynthesis. Proteins placed by automatic annotation (unreviewed entries).

Sub-pathway: L-serine from 3-phospho-D-glycerate
Step 1 of 3: phosphoglycerate dehydrogenase (EC 1.1.1.95). Genes: AJ80_09082 (A0A2B7WW23)
  (2R)-3-phosphoglycerate + NAD(+) = 3-phosphooxypyruvate + NADH + H(+) [RHEA:12641]
Step 1 of 3: phosphoglycerate dehydrogenase (EC 1.1.1.95); 2-oxoglutarate reductase (EC 1.1.1.399). Genes: AJ80_05053 (A0A2B7Y740)
  (2R)-3-phosphoglycerate + NAD(+) = 3-phosphooxypyruvate + NADH + H(+) [RHEA:12641]
  (R)-2-hydroxyglutarate + NAD(+) = 2-oxoglutarate + NADH + H(+) [RHEA:49612]
Step 2 of 3: phosphoserine transaminase (EC 2.6.1.52). Genes: AJ80_07415 (A0A2B7XP98)
  O-phospho-L-serine + 2-oxoglutarate = 3-phosphooxypyruvate + L-glutamate [RHEA:14329]
  4-(phosphooxy)-L-threonine + 2-oxoglutarate = (R)-3-hydroxy-2-oxo-4-phosphooxybutanoate + L-glutamate [RHEA:16573]

Not placed at a step:
Other members. Genes: AJ80_05604 (A0A2B7Y2H3)
